# Two-component system - Candidatus Planktophila sulfonica
KEGG pathway psuf02020
Organism: Candidatus Planktophila sulfonica (Prokaryotes > Bacteria > Actinomycetota > Planktophila)
Derived from the reference map by orthology, which does not show that the pathway is active here.
Class: Environmental Information Processing > Signal transduction

Two-component signal transduction systems enable bacteria to sense, respond, and adapt to changes in their environment or in their intracellular state. Each two-component system consists of a sensor protein-histidine kinase (HK) and a response regulator (RR). In the prototypical two-component pathway, the sensor HK phosphorylates its own conserved His residue in response to a signal(s) in the environment. Subsequently, the phosphoryl group of HK is transferred onto a specific Asp residue on the RR. The activated RR can then effect changes in cellular physiology, often by regulating gene expression. Two-component pathways thus often enable cells to sense and respond to stimuli by inducing changes in transcription.

Interactions and regulation (reference wiring, genes placed by orthology)
* Key: -> activation, -| inhibition, => induced expression, =| repressed expression, --- binding, -+- dissociation, ..> indirect effect, -/- lost interaction, ... state change.
* Orthophosphate is linked to A1sIA56_01785 [senX3] (relation type not given)
* A1sIA56_01785 [senX3] -> A1sIA56_01780 [regX3] (phosphorylation)
* A1sIA56_01780 [regX3] => A1sIA56_04780 [pstS]; A1sIA56_01785 [senX3]
* Bacitracin/Ramoplanin A2/Vancomycin is linked to A1sIA56_04040 [liaS] (relation type not given)
* A1sIA56_04955 [mtrB] -> A1sIA56_04960 [mtrA] (phosphorylation)
* A1sIA56_04960 [mtrA] => A1sIA56_00005 [dnaA]
* A1sIA56_04195 [glnD] -> A1sIA56_04200 [glnB]/A1sIA56_04820 [glnB]

Genes
* A1sIA56_01785: two-component system, OmpR family, sensor histidine kinase SenX3 [K07768; EC 2.7.13.3]
* A1sIA56_01780: two-component system, OmpR family, response regulator RegX3 [K07776]
* A1sIA56_04780: phosphate transport system substrate-binding protein [K02040]
* A1sIA56_02995: cytochrome c oxidase assembly protein subunit 15 [K02259; EC 1.17.99.9]
* A1sIA56_01730: putative serine protease PepD [K08372; EC 3.4.21.-]
* A1sIA56_05080: putative serine protease PepD [K08372; EC 3.4.21.-]
* A1sIA56_04955: two-component system, OmpR family, sensor histidine kinase MtrB [K07654; EC 2.7.13.3]
* A1sIA56_04960: two-component system, OmpR family, response regulator MtrA [K07670]
* A1sIA56_00005: chromosomal replication initiator protein [K02313]
* A1sIA56_06440: malate dehydrogenase (oxaloacetate-decarboxylating) [K00027; EC 1.1.1.38]
* A1sIA56_04040: histidine kinase [K11617; EC 2.7.13.3]
* A1sIA56_00990: hypothetical protein [K02651]
* A1sIA56_00975: pilus assembly protein CpaF [K02283; EC 7.4.2.8]
* A1sIA56_00980: tight adherence protein B [K12510]
* A1sIA56_00985: tight adherence protein C [K12511]
* A1sIA56_04195: [protein-PII] uridylyltransferase [K00990; EC 2.7.7.59]
* A1sIA56_04200: nitrogen regulatory protein P-II 1 [K04751]
* A1sIA56_04820: nitrogen regulatory protein P-II 1 [K04751]
* A1sIA56_01655: glutamine synthetase [K01915; EC 6.3.1.2]
* A1sIA56_03950: glutamine synthetase [K01915; EC 6.3.1.2]
* A1sIA56_06340: CRP/FNR family transcriptional regulator, anaerobic regulatory protein [K10914]
